A KEGG organism pathway
Organism: Leuconostoc koreense (Prokaryotes > Bacteria > Bacilli > Leuconostoc)
Projected from a reference pathway through KEGG orthologs, so not all of it need apply to this organism.
Only part of this genome's gene assignments is listed here.

Reactions:
D-Glucose 1-phosphate => UDP-glucose. UTP + D-Glucose 1-phosphate <=> Diphosphate + UDP-glucose (R00289, EC 2.7.7.9). Catalysed by UTP--glucose-1-phosphate uridylyltransferase: galU (FGL74_07490).
D-Glucose 6-phosphate <=> D-Fructose 6-phosphate (R00771, EC 5.3.1.9). Catalysed by glucose-6-phosphate isomerase: FGL74_06235.
alpha,alpha-Trehalose => alpha,alpha'-Trehalose 6-phosphate. alpha,alpha-Trehalose + Protein N(pi)-phospho-L-histidine <=> alpha,alpha'-Trehalose 6-phosphate + Protein histidine (R02780, EC 2.7.1.201). Catalysed by sugar PTS system EIIA component: FGL74_07035.
Maltose => Maltose 6'-phosphate. Protein N(pi)-phospho-L-histidine + Maltose <=> Protein histidine + Maltose 6'-phosphate (R04111, EC 2.7.1.208). Catalysed by sugar PTS system EIIA component: FGL74_07035.
Sucrose => D-Fructose + Dextran. Sucrose + Dextran <=> D-Fructose + Dextran (R02120, EC 2.4.1.5). Catalysed by dextransucrase: FGL74_03210, FGL74_03235.

Name of this pathway: Starch and sucrose metabolism - Leuconostoc koreense
KEGG pathway lkn00500
Class: Metabolism > Carbohydrate metabolism
